Organism: Azotobacter vinelandii DJ. Proteins placed by automatic annotation (unreviewed entries).

Member: anhydro-N-acetylmuramic acid kinase (EC 2.7.1.170). Genes: anmK (Avin_46010, C1DHX7)
  1,6-anhydro-N-acetyl-beta-muramate + ATP + H2O = N-acetyl-D-muramate 6-phosphate + ADP + H(+) [RHEA:24952]

Pathway: 1,6-anhydro-N-acetylmuramate degradation (amino-sugar metabolism) in Azotobacter vinelandii DJ.
